Photosynthesis > photorespiration > hydroxypyruvate reductase activities > peroxisomal hydroxypyruvate reductase (HPR1)
Beta vulgaris, MapMan bin assignment (PLAZA 5.0)

Identifier: 1.3.6.1
Parent bin: Photosynthesis > photorespiration > hydroxypyruvate reductase activities

Genes assigned to this bin (1):
- EL10Ac9g21375
